# Carbapenem biosynthesis - Zhongshania aliphaticivorans
KEGG pathway zal00332
Organism: Zhongshania aliphaticivorans (Prokaryotes > Bacteria > other Gammaproteobacteria > Zhongshania)
Projected from a reference pathway through KEGG orthologs, so not all of it need apply to this organism.
Only part of this genome's gene assignments is listed here.
Class: Metabolism > Biosynthesis of other secondary metabolites

Reactions
L-Glutamate => L-Glutamyl 5-phosphate. ATP + L-Glutamate <=> ADP + L-Glutamyl 5-phosphate (R00239, EC 2.7.2.11). Catalysed by glutamate 5-kinase: AZF00_02345.
L-Glutamyl 5-phosphate => L-Glutamate 5-semialdehyde. L-Glutamate 5-semialdehyde + Orthophosphate + NADP+ <=> L-Glutamyl 5-phosphate + NADPH + H+ (R03313, EC 1.2.1.41). Catalysed by glutamate-5-semialdehyde dehydrogenase: AZF00_15065.
